LPS lipid A biosynthesis in Nonomuraea mesophila

Class: Bacterial outer membrane biogenesis. Proteins placed by automatic annotation (unreviewed entries).

Member: UDP-N-acetylglucosamine diphosphorylase (EC 2.7.7.23); glucosamine-1-phosphate N-acetyltransferase (EC 2.3.1.157). Genes: glmU (E1295_32035, A0A4R5F040)
  N-acetyl-alpha-D-glucosamine 1-phosphate + UTP + H(+) = UDP-N-acetyl-alpha-D-glucosamine + diphosphate [RHEA:13509]
  alpha-D-glucosamine 1-phosphate + acetyl-CoA = N-acetyl-alpha-D-glucosamine 1-phosphate + CoA + H(+) [RHEA:13725]
